Steroid degradation - Kitasatospora aureofaciens
KEGG pathway kau00984
Organism: Kitasatospora aureofaciens (Prokaryotes > Bacteria > Actinomycetota > Kitasatospora)
Derived from the reference map by orthology, which does not show that the pathway is active here.
Class: Metabolism > Xenobiotics biodegradation and metabolism

Reactions
  Cholesterol => Cholest-4-en-3-one. Cholesterol + Oxygen <=> Cholest-4-en-3-one + Hydrogen peroxide (R01459, EC 1.1.3.6). Catalysed by cholesterol oxidase: B6264_14665, B6264_24160.
  3-Hydroxy-9,10-secoandrosta-1,3,5(10)-triene-9,17-dione => 3,4-Dihydroxy-9,10-secoandrosta-1,3,5(10)-triene-9,17-dione. 3-Hydroxy-9,10-secoandrosta-1,3,5(10)-triene-9,17-dione + Reduced FMN + Oxygen <=> 3,4-Dihydroxy-9,10-secoandrosta-1,3,5(10)-triene-9,17-dione + FMN + H2O (R09819, EC 1.14.14.12). Catalysed by 3-hydroxy-9,10-secoandrosta-1,3,5(10)-triene-9,17-dione monooxygenase reductase component: B6264_26775.
